Organism: Saprolegnia parasitica CBS 223.65. Proteins placed by automatic annotation (unreviewed entries).

Sub-pathway: sn-glycerol 3-phosphate from glycerol
Step 1 of 1: glycerol kinase (EC 2.7.1.30). Genes: SPRG_08733 (A0A067CG54)
  glycerol + ATP = sn-glycerol 3-phosphate + ADP + H(+) [RHEA:21644]

Pathway: glycerol degradation via glycerol kinase pathway (polyol metabolism) in Saprolegnia parasitica CBS 223.65.
